Organism: Oribacterium asaccharolyticum ACB7. Proteins placed by automatic annotation (unreviewed entries).

Member: aldose 1-epimerase (EC 5.1.3.3). Genes: HMPREF9624_00303 (G9WUH8)
  alpha-D-glucose = beta-D-glucose [RHEA:10264]

Pathway: hexose metabolism (carbohydrate metabolism) in Oribacterium asaccharolyticum ACB7.
